# Cell wall organisation > cutin and suberin > cuticular lipid formation > epoxidation > fatty acid epoxygenase (CYP77B)

Organism: Beta vulgaris subsp. vulgaris
Source: MapMan bin assignment (MapMan store resource 534)

Genes assigned to this bin (1):
- bv8_200360_gpti

Identifier: 21.9.1.8.1
Parent bin: Cell wall organisation > cutin and suberin > cuticular lipid formation > epoxidation
